L-histidine biosynthesis in Lachnospira multipara

Class: Amino-acid biosynthesis. Proteins placed by automatic annotation (unreviewed entries).

Sub-pathway: L-histidine from 5-phospho-alpha-D-ribose 1-diphosphate
Step 1 of 9: ATP phosphoribosyltransferase (EC 2.4.2.17). Genes: hisG (SAMN05216537_101129, A0A1H5RL60)
  1-(5-phospho-beta-D-ribosyl)-ATP + diphosphate = 5-phospho-alpha-D-ribose 1-diphosphate + ATP [RHEA:18473]
Step 4 of 9: 1-(5-phosphoribosyl)-5-[(5-phosphoribosylamino)methylideneamino]imidazole-4-carboxamide isomerase (EC 5.3.1.16); phosphoribosyl-AMP cyclohydrolase (EC 3.5.4.19); phosphoribosyl-ATP diphosphatase (EC 3.6.1.31). Genes: hisI (SAMN05216537_101126, A0A1H5RNG7)
  1-(5-phospho-beta-D-ribosyl)-5-[(5-phospho-beta-D-ribosylamino)methylideneamino]imidazole-4-carboxamide = 5-[(5-phospho-1-deoxy-D-ribulos-1-ylimino)methylamino]-1-(5-phospho-beta-D-ribosyl)imidazole-4-carboxamide [RHEA:15469]
  1-(5-phospho-beta-D-ribosyl)-5'-AMP + H2O = 1-(5-phospho-beta-D-ribosyl)-5-[(5-phospho-beta-D-ribosylamino)methylideneamino]imidazole-4-carboxamide [RHEA:20049]
  1-(5-phospho-beta-D-ribosyl)-ATP + H2O = 1-(5-phospho-beta-D-ribosyl)-5'-AMP + diphosphate + H(+) [RHEA:22828]
Step 5 of 9: imidazole glycerol-phosphate synthase (EC 4.3.2.10). Genes: hisF (SAMN05216537_1015, A0A1H5RJJ3)
  5-[(5-phospho-1-deoxy-D-ribulos-1-ylimino)methylamino]-1-(5-phospho-beta-D-ribosyl)imidazole-4-carboxamide + L-glutamine = D-erythro-1-(imidazol-4-yl)glycerol 3-phosphate + 5-amino-1-(5-phospho-beta-D-ribosyl)imidazole-4-carboxamide + L-glutamate + H(+) [RHEA:24793]
Step 5 of 9: imidazole glycerol-phosphate synthase (EC 4.3.2.10); glutaminase (EC 3.5.1.2). Genes: hisH (SAMN05216537_1014, A0A1H5RJJ5)
  5-[(5-phospho-1-deoxy-D-ribulos-1-ylimino)methylamino]-1-(5-phospho-beta-D-ribosyl)imidazole-4-carboxamide + L-glutamine = D-erythro-1-(imidazol-4-yl)glycerol 3-phosphate + 5-amino-1-(5-phospho-beta-D-ribosyl)imidazole-4-carboxamide + L-glutamate + H(+) [RHEA:24793]
  L-glutamine + H2O = L-glutamate + NH4(+) [RHEA:15889]
Step 6 of 9: imidazoleglycerol-phosphate dehydratase (EC 4.2.1.19). Genes: hisB (SAMN05216537_101127, A0A1H5RNL3)
  D-erythro-1-(imidazol-4-yl)glycerol 3-phosphate = 3-(imidazol-4-yl)-2-oxopropyl phosphate + H2O [RHEA:11040]
Step 7 of 9: histidinol-phosphate transaminase (EC 2.6.1.9). Genes: hisC (SAMN05216537_11165, A0A1H5VJW1)
  L-histidinol phosphate + 2-oxoglutarate = 3-(imidazol-4-yl)-2-oxopropyl phosphate + L-glutamate [RHEA:23744]
Step 8 of 9: histidinol-phosphatase (EC 3.1.3.15). Genes: SAMN05216537_101297 (A0A1H5RU96)
  L-histidinol phosphate + H2O = L-histidinol + phosphate [RHEA:14465]
Step 9 of 9: histidinol dehydrogenase (EC 1.1.1.23). Genes: hisD (SAMN05216537_101128, A0A1H5RLD9)
  L-histidinol + 2 NAD(+) + H2O = L-histidine + 2 NADH + 3 H(+) [RHEA:20641]

Not placed at a step:
Other members. Genes: hisZ (SAMN05216537_101130, A0A1H5RNN8)
